196024.108 (emmamglass/ProbioticsAndWomensHealth): Transport
Organism: Aeromonas dhakensis
35 reactions.
The model file names no subsystems; reactions are grouped by the subsystem or pathway that their identifiers have in BiGG, VMH, KEGG or MetaCyc, so a group may be only a fragment of its pathway.

reaction | equation | compartment | EC | gene rule | PMID
Mg2+-Importing Atpase | H2O [extracellular] + Mg [extracellular] + ATP [cytosol] => ADP [cytosol] + Phosphate [cytosol] + H+ [cytosol] + Mg [cytosol] | several | 3.6.3.2, 7.2.2.m | - | -
Light_rxn_1 | 2 NADPH [cytosol] + O2 [cytosol] + 14 H+ [cytosol] => 12 H+ [extracellular] + 2 H2O [extracellular] + 2 NADP [cytosol] | several | - | - | -
Cotransport of L-phenylalanine and H+ | 2 L-Phenylalanine [extracellular] + 2 H+ [extracellular] <=> 2 L-Phenylalanine [cytosol] + 2 H+ [cytosol] | several | - | - | -
Cotransport of L-methionine and H+ | 2 L-Methionine [extracellular] + 2 H+ [extracellular] <=> 2 L-Methionine [cytosol] + 2 H+ [cytosol] | several | - | - | -
Abc-Type Manganese Permease Complex | Mn2+ [extracellular] + H2O [extracellular] + ATP [cytosol] <=> Mn2+ [cytosol] + ADP [cytosol] + Phosphate [cytosol] + H+ [cytosol] | several | 3.6.3.35, 3.A.1.15.-, 7.2.2.c | - | -
Thiamine Transport Via Abc System | Thiamin [extracellular] + H2O [extracellular] + ATP [cytosol] => ADP [cytosol] + Phosphate [cytosol] + H+ [cytosol] + Thiamin [cytosol] | several | 7.6.2.p | - | -
Nonpolar-Amino-Acid-Transporting Atpase | L-Valine [extracellular] + H2O [extracellular] + ATP [cytosol] => ADP [cytosol] + Phosphate [cytosol] + H+ [cytosol] + L-Valine [cytosol] | several | 3.6.3.22 | - | -
Rxnbwi-115367.Ce | Co2+ [extracellular] + H2O [extracellular] + ATP [cytosol] <=> ADP [cytosol] + Phosphate [cytosol] + H+ [cytosol] + Co2+ [cytosol] | several | - | - | -
Folate Transport (Plasma Membrane) | Folate [extracellular] <=> Folate [cytosol] | several | - | - | -
adenosine transport via diffusion (extracellular to periplasm) | Adenosine [extracellular] <=> Adenosine [cytosol] | several | - | - | -
Chloride/Proton Antiport | 2 Cl- [extracellular] + H+ [extracellular] <=> H+ [cytosol] + 2 Cl- [cytosol] | several | - | - | -
K(+)-Importing Atpase | H2O [extracellular] + ATP [cytosol] + K+ [extracellular] <=> ADP [cytosol] + Phosphate [cytosol] + H+ [cytosol] + K+ [cytosol] | several | 3.6.3.10, 3.6.3.12, 7.2.2.d | - | -
Biotin ABC transporter | BIOT [extracellular] + H2O [extracellular] + ATP [cytosol] => ADP [cytosol] + Phosphate [cytosol] + H+ [cytosol] + BIOT [cytosol] | several | - | - | -
Cotransport of L-leucine and H+ | 2 H+ [extracellular] + 2 L-Leucine [extracellular] <=> 2 H+ [cytosol] + 2 L-Leucine [cytosol] | several | - | - | -
TRANS-RXN0-205.cp | Pyridoxol [extracellular] <=> Pyridoxol [cytosol] | several | - | - | -
Riboflavin permease | Riboflavin [extracellular] <=> Riboflavin [cytosol] | several | - | - | -
ATP phosphohydrolase (polar-amino-acid-importing) | H2O [extracellular] + ATP [cytosol] + L-Tyrosine [extracellular] => ADP [cytosol] + Phosphate [cytosol] + H+ [cytosol] + L-Tyrosine [cytosol] | several | 3.6.3.21 | - | -
Nonpolar-Amino-Acid-Transporting Atpase | L-Tryptophan [extracellular] + H2O [extracellular] + ATP [cytosol] => ADP [cytosol] + Phosphate [cytosol] + L-Tryptophan [cytosol] + H+ [cytosol] | several | 3.6.3.22 | - | -
Light_rxn_2 | 3 ADP [cytosol] + 3 Phosphate [extracellular] + 14 H+ [extracellular] <=> 3 H2O [cytosol] + 3 ATP [cytosol] + 11 H+ [cytosol] | several | - | - | -
calcium efflux  via ABC system | H2O [extracellular] + ATP [cytosol] + Ca2+ [extracellular] <=> ADP [cytosol] + Phosphate [cytosol] + Ca2+ [cytosol] + H+ [cytosol] | several | 3.6.3.-, 3.6.3.8, 7.2.2.h | - | -
Choline Transport Via Abc System | Choline [extracellular] + H2O [extracellular] + ATP [cytosol] => ADP [cytosol] + Phosphate [cytosol] + H+ [cytosol] + Choline [cytosol] | several | - | - | -
sodium independent glutamine/arginine exchange | L-Arginine [extracellular] + L-Glutamine [extracellular] <=> L-Arginine [cytosol] + L-Glutamine [cytosol] | several | - | - | -
Trans-Rxnbwi-115637.Ce.Maizeexp.Thr_Thr | H+ [extracellular] + L-Threonine [extracellular] <=> H+ [cytosol] + L-Threonine [cytosol] | several | - | - | -
Cotransport of L-serine and H+ | 2 L-Serine [extracellular] + 2 H+ [extracellular] <=> 2 L-Serine [cytosol] + 2 H+ [cytosol] | several | - | - | -
Tetrathionate Reductase | Tetrathionate [extracellular] + methymenaquinol 7 [extracellular] <=> methylmenaquinone 7 [cytosol] + 2 H2S2O3 [cytosol] | several | - | - | -
Nitrite Reductase | H+ [extracellular] + Nitrite [extracellular] + 3 methymenaquinol 7 [extracellular] <=> 2 H2O [cytosol] + NH3 [cytosol] + 3 methylmenaquinone 7 [cytosol] | several | 1.7.2.2 | - | -
Trans-Rxnbwi-115637.Ce.Maizeexp.Ile_Ile | H+ [extracellular] + L-Isoleucine [extracellular] <=> H+ [cytosol] + L-Isoleucine [cytosol] | several | - | - | -
Trans-Rxnbwi-115637.Ce.Maizeexp.Asn_Asn | H+ [extracellular] + L-Asparagine [extracellular] <=> H+ [cytosol] + L-Asparagine [cytosol] | several | - | - | -
Aspartate transport via proton symport (2 H) (periplasm) | L-Aspartate [extracellular] + 2 H+ [extracellular] <=> L-Aspartate [cytosol] + 2 H+ [cytosol] | several | - | - | -
Cotransport of L-histidine and H+ | 2 H+ [extracellular] + 2 L-Histidine [extracellular] <=> 2 H+ [cytosol] + 2 L-Histidine [cytosol] | several | - | - | -
Cotransport of L-alanine and H+ | 2 L-Alanine [extracellular] + 2 H+ [extracellular] <=> 2 L-Alanine [cytosol] + 2 H+ [cytosol] | several | - | - | -
Cotransport of L-glycine and H+ | 2 Glycine [extracellular] + 2 H+ [extracellular] <=> 2 Glycine [cytosol] + 2 H+ [cytosol] | several | - | - | -
Cotransport of L-cysteine and H+ | 2 H+ [extracellular] + 2 L-Cysteine [extracellular] <=> 2 H+ [cytosol] + 2 L-Cysteine [cytosol] | several | - | - | -
- | L-Glutamate [extracellular] + L-Proline [extracellular] <=> L-Glutamate [cytosol] + L-Proline [cytosol] | several | - | - | -
L-Lysine Transport Out Via Proton Antiport Reversible | L-Lysine [extracellular] + H+ [extracellular] <=> L-Lysine [cytosol] + H+ [cytosol] | several | - | - | -